Organism: Ramlibacter humi. Proteins placed by automatic annotation (unreviewed entries).

Member: 3-hydroxyacyl-CoA dehydrogenase (EC 1.1.1.35). Genes: EZ216_09490 (A0A4Z0BYX7), EZ216_03350 (A0A4Z0CA49)
  a (3S)-3-hydroxyacyl-CoA + NAD(+) = a 3-oxoacyl-CoA + NADH + H(+) [RHEA:22432]
Other members. Genes: EZ216_00400 (A0A4Z0CBE8)

Pathway: fatty acid beta-oxidation (lipid metabolism) in Ramlibacter humi.
